AGORA2 Actinomyces odontolyticus ATCC 17982: Purine synthesis
Organism: Actinomyces odontolyticus ATCC 17982
11 reactions and 11 genes.

reaction | equation | compartment | EC | gene rule | PMID
adenylsuccinate lyase | N6-(1,2-Dicarboxyethyl)-AMP <=> AMP + Fumarate | cytosol | 4.3.2.2 | 411466.7.peg.543 | -
adenylosuccinate lyase | (S)-2-[5-Amino-1-(5-phospho-D-ribosyl)imidazole-4-carboxamido]succinate <=> 5-Amino-1-(5-Phospho-D-ribosyl)imidazole-4-carboxamide + Fumarate | cytosol | 4.3.2.2 | 411466.7.peg.543 | -
Phosphoribosylaminoimidazolecarboxamide Formyltransferase | 10-Formyltetrahydrofolate + 5-Amino-1-(5-Phospho-D-ribosyl)imidazole-4-carboxamide <=> 5-Formamido-1-(5-phospho-D-ribosyl)imidazole-4-carboxamide + 5,6,7,8-Tetrahydrofolate | cytosol | 2.1.2.3 | 411466.7.1997_12.peg | -
IMP Cyclohydrolase | Water + IMP <=> 5-Formamido-1-(5-phospho-D-ribosyl)imidazole-4-carboxamide | cytosol | 2.1.2.3, 3.5.4.10 | 411466.7.1997_12.peg | -
Glutamine Phosphoribosyldiphosphate Amidotransferase | L-glutamine + Water + 5-Phospho-alpha-D-ribose 1-diphosphate => L-glutamate + Diphosphate + 5-Phospho-beta-D-ribosylamine | cytosol | 2.4.2.14 | 411466.7.467.peg | -
phosphoribosylglycinamide synthetase | ATP + Glycine + 5-Phospho-beta-D-ribosylamine => ADP + N1-(5-Phospho-D-ribosyl)glycinamide + proton + hydrogenphosphate | cytosol | 6.3.4.13 | 411466.7.429.peg | -
GAR transformylase-T | ATP + Formate + N1-(5-Phospho-D-ribosyl)glycinamide => ADP + N2-Formyl-N1-(5-phospho-D-ribosyl)glycinamide + proton + hydrogenphosphate | cytosol | 2.1.2.- | 411466.7.peg.1214 | -
Phosphoribosylformylglycinamidine Synthase | ATP + N2-Formyl-N1-(5-phospho-D-ribosyl)glycinamide + L-glutamine + Water => ADP + 2-(Formamido)-N1-(5-phospho-D-ribosyl)acetamidine + L-glutamate + proton + hydrogenphosphate | cytosol | 6.3.5.3 | 411466.7.425_5.peg or 411466.7.426_6.peg or 411466.7.427_7.peg | -
phosphoribosylaminoimidazole synthase | ATP + 2-(Formamido)-N1-(5-phospho-D-ribosyl)acetamidine => ADP + 5-amino-1-(5-phospho-D-ribosyl)imidazole + 2 proton + hydrogenphosphate | cytosol | 6.3.3.1 | 411466.7.466_8.peg | -
Phosphoribosylaminoimidazole carboxylase | 5-amino-1-(5-phospho-D-ribosyl)imidazole + ATP + Bicarbonate => 5-amino-1-(5-phospho-D-ribosyl)imidazole-4-carboxylate + ADP + proton + hydrogenphosphate | cytosol | 4.1.1.21 | 411466.7.122_15.peg | -
phosphoribosylaminoimidazolesuccinocarboxamide synthase | 5-amino-1-(5-phospho-D-ribosyl)imidazole-4-carboxylate + L-aspartate + ATP => (S)-2-[5-Amino-1-(5-phospho-D-ribosyl)imidazole-4-carboxamido]succinate + ADP + proton + hydrogenphosphate | cytosol | 6.3.2.6 | 411466.7.428_10.peg | -

Genes: 411466.7.peg.543, 411466.7.1997_12.peg, 411466.7.122_15.peg, 411466.7.peg.1214, 411466.7.467.peg, 411466.7.429.peg, 411466.7.466_8.peg, 411466.7.428_10.peg, 411466.7.425_5.peg, 411466.7.426_6.peg, 411466.7.427_7.peg